Organism: Rattus norvegicus (translated from human by orthology)
Modification: phosphorylation
Evidence: text mining, prediction, high-throughput screens or automatic expansion of pathway diagrams; not curated as such by hand; the effect may be indirect

Proteins and sites reported downstream:
Ret: Tyr906 [REACH; PMID 22158039]

Upstream protein: Grb14